Organism: Penicillium decumbens. Proteins placed by automatic annotation (unreviewed entries).

Sub-pathway: dimethylallyl diphosphate from isopentenyl diphosphate
Step 1 of 1: isopentenyl-diphosphate Delta-isomerase (EC 5.3.3.2). Genes: PENDEC_c004G03231 (A0A1V6PHZ7)
  isopentenyl diphosphate = dimethylallyl diphosphate [RHEA:23284]

Pathway: dimethylallyl diphosphate biosynthesis (isoprenoid biosynthesis) in Penicillium decumbens.
